# Protein homeostasis > proteolysis > serine-type peptidase activities > S8-class protease (subtilisin) families

Organism: Vanilla planifolia
Source: MapMan bin assignment (PLAZA 5.0)

Protein homeostasis > proteolysis > serine-type peptidase activities > S8-class protease (subtilisin) families > protease (SBT1) (7):
- HPP92_016220
- HPP92_017758
- HPP92_019119
- HPP92_019122
- HPP92_025486
- HPP92_028262
- HPP92_007348

Protein homeostasis > proteolysis > serine-type peptidase activities > S8-class protease (subtilisin) families > protease (SBT2) (3):
- HPP92_015834
- HPP92_020685
- HPP92_012199

Protein homeostasis > proteolysis > serine-type peptidase activities > S8-class protease (subtilisin) families > protease (SBT3) (1):
- HPP92_024835

Protein homeostasis > proteolysis > serine-type peptidase activities > S8-class protease (subtilisin) families > protease (SBT4) (4):
HPP92_003577, HPP92_020508, HPP92_020522, HPP92_026969

Protein homeostasis > proteolysis > serine-type peptidase activities > S8-class protease (subtilisin) families > protease (SBT5) (5):
HPP92_003117, HPP92_027537, HPP92_000126, HPP92_014346, HPP92_007776

Protein homeostasis > proteolysis > serine-type peptidase activities > S8-class protease (subtilisin) families > protease (SBT6.1) (1):
HPP92_003938

Protein homeostasis > proteolysis > serine-type peptidase activities > S8-class protease (subtilisin) families > protease (SBT6.2) (2):
- HPP92_011358
- HPP92_011359

Identifier: 19.4.2.1
Parent bin: Protein homeostasis > proteolysis > serine-type peptidase activities
Child terms with annotated genes: Protein homeostasis > proteolysis > serine-type peptidase activities > S8-class protease (subtilisin) families > protease (SBT1) (7); Protein homeostasis > proteolysis > serine-type peptidase activities > S8-class protease (subtilisin) families > protease (SBT2) (3); Protein homeostasis > proteolysis > serine-type peptidase activities > S8-class protease (subtilisin) families > protease (SBT3) (1); Protein homeostasis > proteolysis > serine-type peptidase activities > S8-class protease (subtilisin) families > protease (SBT4) (4); Protein homeostasis > proteolysis > serine-type peptidase activities > S8-class protease (subtilisin) families > protease (SBT5) (5); Protein homeostasis > proteolysis > serine-type peptidase activities > S8-class protease (subtilisin) families > protease (SBT6.1) (1); Protein homeostasis > proteolysis > serine-type peptidase activities > S8-class protease (subtilisin) families > protease (SBT6.2) (2)
